Iron-sulfur cluster biosynthesis in Methylibium petroleiphilum PM1

Class: Cofactor biosynthesis. Proteins placed by automatic annotation (unreviewed entries).

Member: cysteine desulfurase (EC 2.8.1.7). Genes: iscS (Mpe_A2262, A2SI29)
  (sulfur carrier)-H + L-cysteine = (sulfur carrier)-SH + L-alanine [RHEA:43892]
